# RNA processing > organelle machinery > ribonuclease activities > exo-/endoribonuclease (RNase J)

Organism: Eucalyptus grandis
Source: MapMan bin assignment (PLAZA 5.0)

Genes assigned to this bin (1):
- LOC104434227 (ribonuclease J)

Identifier: 16.11.1.4
Parent bin: RNA processing > organelle machinery > ribonuclease activities
